Organism: Rattus rattus
Source: Rat Genome Database Pathway Ontology annotations
Evidence codes: ISO sequence orthology

Genes annotated directly (3):
- Agt (angiotensinogen): ISO from SMPDB
- Agtr1 (angiotensin II receptor type 1): ISO from SMPDB
- Ren (renin): ISO from SMPDB

Pathway: enalapril pharmacodynamics pathway
The pathway of enalapril-target interaction and of the biochemical or physiological responses to drug. The drug is an ACE inhibitor used for the treatment of hypertension and also for other cardiovascular and kidney diseases. Genetic variations can cause differences in the response of the organism to the drug.
Identifier: PW:0001709
Parent terms: is a ACE inhibitor pharmacodynamics pathway; is a enalapril drug pathway
